One subsystem of EMBL GEMs Colwellia chukchiensis CGMCC1 9127, a genome-scale metabolic model of Colwellia chukchiensis CGMCC1 9127: 4 reactions and 4 genes.
The model file names no subsystems; reactions are grouped by the subsystem or pathway that their identifiers have in BiGG, VMH, KEGG or MetaCyc, so a group may be only a fragment of its pathway.

1. L-alanine dehydrogenase, EC 1.4.1.1
   L-Alanine + H2O + NAD+ -> H+ + NADH + Ammonium + Pyruvate  (cytosol)
   Genes: WP_085284833.1

2. Ornithine transacetylase, EC 2.3.1.35
   N2-Acetyl-L-ornithine + L-Glutamate <-> N-Acetyl-L-glutamate + Ornithine  (cytosol)
   Genes: WP_085282917.1

3. Phenylacetate-CoA ligase (indoleacetate)
   ATP + CoA + Indole 3 acetate -> AMP + Diphosphate + S-2-(indol-3-yl)acetyl-CoA  (cytosol)
   Genes: WP_085284313.1

4. Phosphoserine:homoserine phosphotransferase
   L-Homoserine + O-Phospho-L-serine -> O-Phospho-L-homoserine + L-Serine  (cytosol)
   Genes: WP_085285621.1

Subsystem: Amino Acid Metabolism